MapMan bin: Amino acid metabolism > degradation > threonine > threonine dehydratase
Species: Erigeron canadensis
Database: MapMan bin assignment (PLAZA 5.0)
Identifier: 4.2.5.2
Parent bin: Amino acid metabolism > degradation > threonine

Genes assigned to this bin (4):
- ECA233G3154
- ECA248G0500
- ECA248G1785
- ECA248G3418
